N-acetylmuramate degradation in Photobacterium malacitanum

Class: Amino-sugar metabolism. Proteins placed by automatic annotation (unreviewed entries).

Member: N-acetylmuramic acid 6-phosphate etherase (EC 4.2.1.126). Genes: murQ (PMAL9190_02360, A0A1Y6MIW3)
  N-acetyl-D-muramate 6-phosphate + H2O = N-acetyl-D-glucosamine 6-phosphate + (R)-lactate [RHEA:26410]
